Nutrient uptake > nitrogen assimilation
Triticum dicoccoides, MapMan bin assignment (PLAZA 5.0)

Identifier: 25.1
Parent bin: Nutrient uptake
Child terms with annotated genes: Nutrient uptake > nitrogen assimilation > systemic nitrogen signalling (2); Nutrient uptake > nitrogen assimilation > nitrate uptake system (38); Nutrient uptake > nitrogen assimilation > nitrate assimilation (6); Nutrient uptake > nitrogen assimilation > ammonium assimilation (11); Nutrient uptake > nitrogen assimilation > glutamate deamination (22); Nutrient uptake > nitrogen assimilation > aspartate aminotransferase (8)

Nutrient uptake > nitrogen assimilation > systemic nitrogen signalling (2):
TRIDC5BG001960, TRIDC5AG002150

Nutrient uptake > nitrogen assimilation > nitrate uptake system (38):
- LOC119267728 (protein NLP3-like)
- LOC119275604 (protein NLP3-like)
- LOC119275756 (protein ROLLING AND ERECT LEAF 2-like)
- LOC119289514 (high-affinity nitrate transporter-activating protein 2.1-like)
- LOC119292214 (protein NRT1/ PTR FAMILY 6.3-like)
- LOC119292248 (protein NRT1/ PTR FAMILY 6.3-like)
- LOC119300151 (high-affinity nitrate transporter 2.3-like)
- LOC119312616 (high-affinity nitrate transporter-activating protein 2.1-like)
- LOC119314649 (high-affinity nitrate transporter 2.1-like)
- LOC119316984 (high-affinity nitrate transporter-activating protein 2.1-like)
- LOC119316986 (probable high-affinity nitrate transporter-activating protein 2.2)
- LOC119325165 (high-affinity nitrate transporter 2.1-like)
- LOC119325484 (high-affinity nitrate transporter 2.1-like)
- LOC119326331 (probable high-affinity nitrate transporter-activating protein 2.2)
- LOC119339166 (probable high-affinity nitrate transporter 2.4)
- LOC119339641 (protein ROLLING AND ERECT LEAF 2-like)
- LOC119358826 (high-affinity nitrate transporter 2.1-like)
- LOC119367121 (high-affinity nitrate transporter 2.1-like)
- TRIDC1AG031790
- TRIDC1AG031800
- TRIDC1BG037210
- TRIDC3AG038080
- TRIDC3BG042860
- TRIDC5AG076160
- TRIDC6AG003740
- TRIDC6AG003760
- TRIDC6AG003780
- TRIDC6AG004020
- TRIDC6AG004030
- TRIDC6BG005460
- TRIDC6BG005470
- TRIDC6BG005480
- TRIDC6BG005700
- TRIDC6BG005710
- TRIDC6BG038840
- TRIDC7AG042110
- TRIDC7AG059770
- TRIDC7BG033230

Nutrient uptake > nitrogen assimilation > nitrate assimilation (6):
LOC119333024, LOC119325320, TRIDC6AG048910, LOC119318095, TRIDC6BG058370, TRIDC6AG002110

Nutrient uptake > nitrogen assimilation > ammonium assimilation (11):
- LOC119286889 (glutamine synthetase cytosolic isozyme 1-3-like)
- LOC119365980 (glutamine synthetase leaf isozyme, chloroplastic-like)
- TRIDC4BG042280
- TRIDC6AG045200-67354
- LOC119353479 (ferredoxin-dependent glutamate synthase, chloroplastic)
- TRIDC6AG045200-99544
- TRIDC4AG008800
- TRIDC2BG019410
- TRIDC3BG044820
- LOC119268802 (glutamate synthase 1 [NADH], chloroplastic)
- TRIDC4BG007380

Nutrient uptake > nitrogen assimilation > glutamate deamination (22):
- LOC119312163 (glutamate dehydrogenase 1, mitochondrial-like)
- TRIDC7BG026150
- TRIDC7AG055310
- TRIDC5AG000930
- TRIDC1BG027300
- TRIDC2BG016760
- TRIDC3AG059810
- TRIDC3AG059820
- LOC119303507 (glutamate dehydrogenase 1, mitochondrial)
- TRIDC2AG056360
- TRIDC2BG059380
- TRIDC7BG054220
- TRIDC7AG064410
- LOC119275999 (NAD(P)-specific glutamate dehydrogenase-like)
- TRIDC7BG054210
- TRIDC3AG029840
- TRIDC5AG039830
- TRIDC6AG053800
- TRIDC6AG023420
- LOC119301960 (uncharacterized LOC119301960)
- TRIDC6AG046190
- TRIDC3BG027510

Nutrient uptake > nitrogen assimilation > aspartate aminotransferase (8):
- TRIDC7AG049350
- LOC119277054 (aspartate aminotransferase, cytoplasmic)
- TRIDC6BG003060
- TRIDC7BG044480
- TRIDC6BG062860
- LOC119319280 (aspartate aminotransferase, mitochondrial-like)
- TRIDC6AG054020
- LOC119269062 (aspartate aminotransferase, cytoplasmic-like)
